Glycine biosynthesis in Flavobacterium magnum

Class: Amino-acid biosynthesis. Proteins placed by automatic annotation (unreviewed entries).

Sub-pathway: glycine from L-serine
Step 1 of 1: glycine hydroxymethyltransferase (EC 2.1.2.1). Genes: glyA (HYN48_08385, A0A2S0REB0)
  (6R)-5,10-methylene-5,6,7,8-tetrahydrofolate + glycine + H2O = (6S)-5,6,7,8-tetrahydrofolate + L-serine [RHEA:15481]
